MapMan bin: Protein homeostasis > proteolysis > protease inhibitor activities > Serpin protease inhibitor
Species: Allium sativum
Database: MapMan bin assignment (PLAZA 5.0)
Identifier: 19.4.6.1
Parent bin: Protein homeostasis > proteolysis > protease inhibitor activities

Genes assigned to this bin (25):
Asa0G00017, Asa0G03013, Asa0G04408, Asa1G00888, Asa1G00896, Asa2G02399, Asa2G07318, Asa2G07319, Asa3G00071, Asa4G03751, Asa5G00144, Asa5G03554, Asa5G03555, Asa5G04177, Asa6G00030, Asa6G02854, Asa6G05413, Asa7G00400, Asa7G04597, Asa7G04598, Asa7G06036, Asa8G04169, Asa8G04979, Asa8G04980, Asa8G04981
